Lipoprotein biosynthesis (signal peptide cleavage) in Segatella buccae ATCC 33574

Class: Protein modification. Proteins placed by automatic annotation (unreviewed entries).

Other members. Genes: lspA (HMPREF6485_2024, E6K8T8)
